Organism: Desulfosoma caldarium. Proteins placed by automatic annotation (unreviewed entries).

Sub-pathway: D-glycero-alpha-D-manno-heptose 7-phosphate and D-glycero-beta-D-manno-heptose 7-phosphate from sedoheptulose 7-phosphate
Step 1 of 1: D-sedoheptulose-7-phosphate isomerase (EC 5.3.1.28). Genes: gmhA (EDC27_1605, A0A3N1UYE3)
  2 D-sedoheptulose 7-phosphate = D-glycero-alpha-D-manno-heptose 7-phosphate + D-glycero-beta-D-manno-heptose 7-phosphate [RHEA:27489]

Pathway: D-glycero-D-manno-heptose 7-phosphate biosynthesis (carbohydrate biosynthesis) in Desulfosoma caldarium.
